Polypeptide chain elongation in Aurantiacibacter aquimixticola

Class: Protein biosynthesis. Proteins placed by automatic annotation (unreviewed entries).

Other members. Genes: efp (D6201_04395, A0A419RSF4)
